158841.3 (emmamglass/ProbioticsAndWomensHealth): Lipoic acid metabolism
Organism: Leminorella richardii
3 reactions and 4 genes.
The model file names no subsystems; reactions are grouped by the subsystem or pathway that their identifiers have in BiGG, VMH, KEGG or MetaCyc, so a group may be only a fragment of its pathway.
Gene identifiers with a prefix, such as lri:NCTC12151_01719, appear to be sequence matches in KEGG and can belong to other species.

1. ATP:lipoate adenylyltransferase (rxn15699_c), EC 2.7.7.63
   (R)-Lipoic acid + ATP => PPi + Lipoyl-AMP  (cytosol)
   Genes: lri:NCTC12151_01719 or ece:Z5988

2. rxn07585 (rxn07585_c), EC 2.7.7.63
   Lipoyl-AMP + Apoprotein <=> Protein N6-(lipoyl)lysine + AMP + 2 H+  (cytosol)
   Genes: lri:NCTC12151_01719 or ece:Z5988

3. octanoyl-[acp]:protein N6-octanoyltransferase (rxn07580_c), EC 2.3.1.181
   Apoprotein + Octanoyl-ACP <=> Protein N6-(octanoyl)lysine + H+ + ACP  (cytosol)
   Genes: bdh:GV66_16070 or lri:NCTC12151_02253

Genes: lri:NCTC12151_01719, ece:Z5988, bdh:GV66_16070, lri:NCTC12151_02253